L-lysine degradation via saccharopine pathway in Trichoplax adhaerens

Class: Amino-acid degradation. Proteins placed by automatic annotation (unreviewed entries).

Other members. Genes: TRIADDRAFT_36926 (B3RKH6), TRIADDRAFT_61268 (B3SAI2)
